Organism: Gossypium hirsutum
Source: MapMan bin assignment (PLAZA 5.0)

Genes assigned to this bin (8):
Gohir.A01G085200, Gohir.A04G011300, Gohir.A08G024500, Gohir.A13G135800, Gohir.D01G071500, Gohir.D05G376900, Gohir.D08G035000, Gohir.D13G140200

MapMan bin: Vesicle trafficking > post-Golgi trafficking > target membrane fusion > membrane fusion complexes > Qc-type SNARE components > SYP5-group component
Identifier: 22.3.5.1.4.1
Parent bin: Vesicle trafficking > post-Golgi trafficking > target membrane fusion > membrane fusion complexes > Qc-type SNARE components
